Organism: uncultured Candidatus Poseidoniales archaeon, genome GCA_000246735.1 (Thermoplasmatota); 4 of 12 orthologous groups of one pathway present.

- MenH, 2-succinyl-6-hydroxy-2,4-cyclohexadiene-1-carboxylate synthase (COG0596; EC 4.2.99.20): MG2_0303 (EHR75891.1, 321 aa)
- FadM, 1,4-dihydroxy-2-naphthoyl-CoA hydrolase (COG0824; EC 3.1.2.28): MG2_0278 (EHR75866.1, 128 aa)
- MqnA, Chorismate dehydratase (COG1427; EC 4.2.1.151): MG2_1117 (EHR76705.1, 242 aa)
- MqnD, 1,4-dihydroxy-6-naphtoate synthase (COG2107; EC 4.1.-.-): MG2_1119 (EHR76707.1, 294 aa)
Not found in this genome: MenF (COG1169), MenD (COG1165), MenC (COG1441), MenE/FadK (COG0318), MenB (COG0447), MenA (COG1575), Add (COG1816), MtnN (COG0775)

Pathway or system: Menaquinone biosynthesis.
